Organism: Salvia bowleyana
Source: MapMan bin assignment (PLAZA 5.0)

Genes assigned to this bin (2):
- SalBow2G1396
- SalBow8G1615

MapMan bin: Carbohydrate metabolism > starch metabolism > degradation > maltose metabolism > cytosolic alpha-glucan phosphorylase
Identifier: 3.2.3.5.2
Parent bin: Carbohydrate metabolism > starch metabolism > degradation > maltose metabolism
